Organism: Devosia aurantiaca. Proteins placed by automatic annotation (unreviewed entries).

Sub-pathway: L-valine from pyruvate
Step 1 of 4: acetolactate synthase (EC 2.2.1.6). Genes: G5575_10405 (A0A6M1SNB4), ilvN (G5575_10400, A0A6M1SS46)
  2 pyruvate + H(+) = (2S)-2-acetolactate + CO2 [RHEA:25249]
Step 2 of 4: ketol-acid reductoisomerase (NADP(+)) (EC 1.1.1.86); ketol-acid reductoisomerase [NAD(P)(+)] (EC 1.1.1.383). Genes: ilvC (G5575_10350, A0A6M1SNA7)
  (2R)-2,3-dihydroxy-3-methylbutanoate + NADP(+) = (2S)-2-acetolactate + NADPH + H(+) [RHEA:22068]
  (2R,3R)-2,3-dihydroxy-3-methylpentanoate + NADP(+) = (S)-2-ethyl-2-hydroxy-3-oxobutanoate + NADPH + H(+) [RHEA:13493]
Step 3 of 4: dihydroxy-acid dehydratase (EC 4.2.1.9). Genes: ilvD (G5575_00110, A0A6M1SLY0)
  (2R,3R)-2,3-dihydroxy-3-methylpentanoate = (S)-3-methyl-2-oxopentanoate + H2O [RHEA:27694]
  (2R)-2,3-dihydroxy-3-methylbutanoate = 3-methyl-2-oxobutanoate + H2O [RHEA:24809]

Pathway: L-valine biosynthesis (amino-acid biosynthesis) in Devosia aurantiaca.
